Organism: Allobranchiibius huperziae. Proteins placed by automatic annotation (unreviewed entries).

Sub-pathway: (S)-malate from fumarate
Step 1 of 1: fumarate hydratase (EC 4.2.1.2). Genes: fumC (HNR15_000087, A0A853DDF0)
  (S)-malate = fumarate + H2O [RHEA:12460]

Sub-pathway: isocitrate from oxaloacetate
Step 1 of 2: citrate synthase (unknown stereospecificity) (EC 2.3.3.16); citrate (Si)-synthase (EC 2.3.3.1). Genes: HNR15_002046 (A0A853DGC5), HNR15_002523 (A0A853DLP6)
  oxaloacetate + acetyl-CoA + H2O = citrate + CoA + H(+) [RHEA:16845]
Step 2 of 2: aconitate hydratase (EC 4.2.1.3). Genes: HNR15_001948 (A0A853DLH2)
  citrate = D-threo-isocitrate [RHEA:10336]

Sub-pathway: succinyl-CoA from 2-oxoglutarate (dehydrogenase route)
Step 1 of 1: dihydrolipoyllysine-residue succinyltransferase (EC 2.3.1.61); oxoglutarate dehydrogenase (succinyl-transferring) (EC 1.2.4.2). Genes: HNR15_002406 (A0A853DHF4)
  N(6)-[(R)-dihydrolipoyl]-L-lysyl-[protein] + succinyl-CoA = N(6)-[(R)-S(8)-succinyldihydrolipoyl]-L-lysyl-[protein] + CoA [RHEA:15213]
  N(6)-[(R)-lipoyl]-L-lysyl-[protein] + 2-oxoglutarate + H(+) = N(6)-[(R)-S(8)-succinyldihydrolipoyl]-L-lysyl-[protein] + CO2 [RHEA:12188]

Sub-pathway: succinate from succinyl-CoA (ligase route)
Step 1 of 1: succinate--CoA ligase (ADP-forming) (EC 6.2.1.5); succinate--CoA ligase (GDP-forming) (EC 6.2.1.4). Genes: sucD (HNR15_000771, A0A853DA25), sucC (HNR15_000770, A0A853DB28)
  succinate + ATP + CoA = succinyl-CoA + ADP + phosphate [RHEA:17661]
  GTP + succinate + CoA = succinyl-CoA + GDP + phosphate [RHEA:22120]

Not placed at a step:
Other members. Genes: HNR15_002045 (A0A853DCL2)

Pathway: tricarboxylic acid cycle (carbohydrate metabolism) in Allobranchiibius huperziae.
